EMBL GEMs Moraxella boevrei DSM 14165: Nucleotide Salvage Pathway
Organism: Moraxella boevrei DSM 14165
51 reactions and 35 genes.
The model file names no subsystems; reactions are grouped by the subsystem or pathway that their identifiers have in BiGG, VMH, KEGG or MetaCyc, so a group may be only a fragment of its pathway.

reaction | equation | compartment | EC | gene rule | PMID
Adenylate kinase | AMP + ATP <-> 2 ADP | cytosol | 2.7.4.3 | WP_019518780.1 | -
Adentylate kinase (GTP) | AMP + GTP <-> ADP + GDP | cytosol | 2.7.4.4 | WP_019518780.1 | -
Adenosine kinase | Adenosine + ATP -> ADP + AMP + H+ | cytosol | 2.7.1.74 | WP_019518780.1 or WP_019519127.1 | -
Adenine phosphoribosyltransferase | Adenine + 5-Phospho-alpha-D-ribose 1-diphosphate -> AMP + Diphosphate | cytosol | 2.4.2.8 | WP_019520476.1 | -
Ap4A synthetase | 2 ATP + H+ -> P1,P4-Bis(5'-adenosyl) tetraphosphate + Diphosphate | cytosol | 2.7.7 | WP_019520482.1 | -
Ap4A hydrolase | P1,P4-Bis(5'-adenosyl) tetraphosphate + H2O -> 2 ADP + 2 H+ | cytosol | 3.6.1.41 | WP_019520136.1 | -
ATP amine hydrolysis (spontaneous) | ATP + H+ + H2O -> ITP + Ammonium | cytosol | 3.5.4.18 | none (spontaneous) | -
Adentylate kinase (ITP) | AMP + ITP <-> ADP + IDP | cytosol | - | WP_019518780.1 | -
Nucleoside-triphosphatase (ITP) | H2O + ITP -> H+ + IDP + Phosphate | cytosol | 3.6.1.5 | WP_026212993.1 | -
Nucleoside triphosphate pyrophosphorylase (itp) | H2O + ITP -> H+ + IMP + Diphosphate | cytosol | 3.6.1.8 | WP_019519035.1 or WP_019519828.1 | -
Cytidylate kinase (CMP) | ATP + CMP <-> ADP + CDP | cytosol | 2.7.4.25 | WP_019520143.1 | -
Nucleoside-diphosphate kinase (ATP:CDP) | ATP + CDP <-> ADP + CTP | cytosol | 2.7.4.6 | WP_019518780.1 or WP_019520199.1 | -
Nucleoside-triphosphatase (CTP) | CTP + H2O -> CDP + H+ + Phosphate | cytosol | 3.6.1.5 | WP_026212993.1 | -
Ribonucleoside-diphosphate reductase (CDP) | CDP + Reduced thioredoxin -> DCDP + H2O + Oxidized thioredoxin | cytosol | 1.17.4.1 | (WP_019518830.1 and WP_019519559.1) or (WP_019518830.1 and WP_019519048.1 and WP_019519559.1) or (WP_019518830.1 and WP_019519559.1 and WP_019520292.1) | -
Cytidylate kinase (dCMP) | ATP + DCMP <-> ADP + DCDP | cytosol | 2.7.4.25 | WP_019520143.1 | -
Nucleoside-diphosphate kinase (ATP:dCDP) | ATP + DCDP <-> ADP + DCTP | cytosol | 2.7.4.6 | WP_019518780.1 or WP_019520199.1 | -
DCTP deaminase | DCTP + H+ + H2O -> DUTP + Ammonium | cytosol | 3.5.4.13 | WP_026212874.1 | -
DUTP diphosphatase | DUTP + H2O -> DUMP + H+ + Diphosphate | cytosol | 3.6.1.23 | WP_019519828.1 or WP_019520246.1 | -
Thymidylate synthase | DUMP + 5,10-Methylenetetrahydrofolate -> 7,8-Dihydrofolate + DTMP | cytosol | 2.1.1.45 | WP_026212850.1 | -
DTMP kinase | ATP + DTMP <-> ADP + DTDP | cytosol | 2.7.4.9 | WP_019519234.1 | -
Nucleoside-diphosphate kinase (ATP:dTDP) | ATP + DTDP <-> ADP + DTTP | cytosol | 2.7.4.6 | WP_019518780.1 or WP_019520199.1 | -
Nucleoside triphosphate pyrophosphorylase (dttp) | DTTP + H2O -> DTMP + H+ + Diphosphate | cytosol | 3.6.1.19 | WP_019519828.1 | -
Uridylate kinase (dUMP) | ATP + DUMP <-> ADP + DUDP | cytosol | 2.7.4.9 | WP_019518623.1 or WP_019519234.1 | -
Nucleoside-diphosphate kinase (ATP:dUDP) | ATP + DUDP <-> ADP + DUTP | cytosol | 2.7.4.6 | WP_019518780.1 or WP_019520199.1 | -
Nucleoside triphosphate pyrophosphorylase (dctp) | DCTP + H2O -> DCMP + H+ + Diphosphate | cytosol | 3.6.1.65 | WP_019518716.1 or WP_019519828.1 or WP_019520489.1 | -
Nucleoside triphosphate pyrophosphorylase (ctp) | CTP + H2O -> CMP + H+ + Diphosphate | cytosol | 3.6.1.8 | WP_019518716.1 or WP_019519828.1 or WP_019520489.1 | -
Diguanylate cyclase | 2 GTP -> 2 Diphosphate + Cyclic diguanosine monophosphate | cytosol | - | WP_019518652.1 or WP_019518663.1 or WP_019519146.1 or WP_019520571.1 or WP_019520776.1 or WP_019520777.1 or WP_019520789.1 or WP_026212961.1 or WP_083908845.1 | -
GTP amine hydrolysis (spontaneous) | GTP + H+ + H2O -> Ammonium + XTP | cytosol | - | none (spontaneous) | -
Nucleoside triphosphate pyrophosphorylase (xtp) | H2O + XTP -> H+ + Diphosphate + Xanthosine 5'-phosphate | cytosol | 3.6.1.66 | WP_019519035.1 | -
Guanine phosphoribosyltransferase | Guanine + 5-Phospho-alpha-D-ribose 1-diphosphate -> GMP + Diphosphate | cytosol | 2.4.2.8 | WP_019518544.1 or WP_019520476.1 | -
Guanylate kinase (GMP:ATP) | ATP + GMP <-> ADP + GDP | cytosol | 2.7.4.8 | WP_019518900.1 | -
Hypoxanthine phosphoribosyltransferase (Hypoxanthine) | Hypoxanthine + 5-Phospho-alpha-D-ribose 1-diphosphate -> IMP + Diphosphate | cytosol | 2.4.2.8 | WP_019518544.1 | -
Linear diguanylate phosphodiesterase | H2O + 5-Phosphoguanylyl(3->5)guanosine -> 2 GMP + H+ | cytosol | - | - | -
Nucleoside-diphosphate kinase (ATP:GDP) | ATP + GDP <-> ADP + GTP | cytosol | 2.7.4.6 | WP_019518780.1 or WP_019520199.1 | -
Nucleoside-diphosphate kinase (ATP:UDP) | ATP + UDP <-> ADP + UTP | cytosol | 2.7.4.6 | WP_019518780.1 or WP_019520199.1 | -
Nucleoside triphosphate pyrophosphorylase (utp) | H2O + UTP -> H+ + Diphosphate + UMP | cytosol | 3.6.1.8 | WP_019519828.1 | -
UMP kinase | ATP + UMP <-> ADP + UDP | cytosol | 2.7.4.4 | WP_019518623.1 or WP_019520143.1 | -
Nicotinate-nucleotide adenylyltransferase | ATP + H+ + Nicotinate D-ribonucleotide <-> Deamino-NAD+ + Diphosphate | cytosol | 2.7.7.18 | WP_019519732.1 | -
Nucleoside-triphosphatase (GTP) | GTP + H2O -> GDP + H+ + Phosphate | cytosol | 3.6.5.6 | WP_026212993.1 | -
Nucleoside triphosphate pyrophosphorylase (gtp) | GTP + H2O -> GMP + H+ + Diphosphate | cytosol | 3.6.1.8 | WP_019519828.1 or WP_019520489.1 | -
Nucleoside triphosphate pyrophosphorylase (atp) | ATP + H2O -> AMP + H+ + Diphosphate | cytosol | 3.6.1.8 | WP_019519828.1 | -
Ribonucleoside-diphosphate reductase (ADP) | ADP + Reduced thioredoxin -> DADP + H2O + Oxidized thioredoxin | cytosol | 1.17.4.1 | (WP_019518830.1 and WP_019519559.1) or (WP_019518830.1 and WP_019519048.1 and WP_019519559.1) or (WP_019518830.1 and WP_019519559.1 and WP_019520292.1) | -
Deoxyadenylate kinase | ATP + DAMP <-> ADP + DADP | cytosol | 2.7.4.3 | WP_019518666.1 or WP_019518780.1 | -
Nucleoside-diphosphate kinase (ATP:dADP) | ATP + DADP <-> ADP + DATP | cytosol | 2.7.4.6 | WP_019518780.1 or WP_019520199.1 | -
Nucleoside triphosphate pyrophosphorylase (datp) | DATP + H2O -> DAMP + H+ + Diphosphate | cytosol | 3.6.1.19 | WP_019519828.1 | -
Ribonucleoside-diphosphate reductase (GDP) | GDP + Reduced thioredoxin -> DGDP + H2O + Oxidized thioredoxin | cytosol | 1.17.4.1 | (WP_019518830.1 and WP_019519559.1) or (WP_019518830.1 and WP_019519048.1 and WP_019519559.1) or (WP_019518830.1 and WP_019519559.1 and WP_019520292.1) | -
Deoxyguanylate kinase (dGMP:ATP) | ATP + DGMP <-> ADP + DGDP | cytosol | 2.7.4.8 | WP_019518900.1 | -
Nucleoside-diphosphate kinase (ATP:dGDP) | ATP + DGDP <-> ADP + DGTP | cytosol | 2.7.4.6 | WP_019518780.1 or WP_019520199.1 | -
Nucleoside triphosphate pyrophosphorylase (dgtp) | DGTP + H2O -> DGMP + H+ + Diphosphate | cytosol | 3.6.1.19 | WP_019519828.1 or WP_019520489.1 | -
Ribonucleoside-diphosphate reductase (UDP) | Reduced thioredoxin + UDP -> DUDP + H2O + Oxidized thioredoxin | cytosol | 1.17.4.1 | (WP_019518830.1 and WP_019519559.1) or (WP_019518830.1 and WP_019519048.1 and WP_019519559.1) or (WP_019518830.1 and WP_019519559.1 and WP_019520292.1) | -
Uracil phosphoribosyltransferase | 5-Phospho-alpha-D-ribose 1-diphosphate + Uracil -> Diphosphate + UMP | cytosol | 2.4.2.9 | WP_019518600.1 | -